Amino acids and related molecules in Acidithiobacillus thiooxidans ATCC 19377
Subsystem of EMBL GEMs Acidithiobacillus thiooxidans ATCC 19377, a genome-scale metabolic model of Acidithiobacillus thiooxidans ATCC 19377. It holds 10 reactions and 6 genes.
The model file names no subsystems; reactions are grouped by the subsystem or pathway that their identifiers have in BiGG, VMH, KEGG or MetaCyc, so a group may be only a fragment of its pathway.

- (R)-2,3-Dihydroxy-3-methylpentanoate → H2O + R 2 Oxo 3 methylpentanoate in the cytosol. Dihydroxy acid dehydratase  2 3 dihydroxy 3 methylpentanoate, encoded by WP_010638733.1.
- H2O + L-Isoleucine + NAD+ ⇌ H+ + NADH + Ammonium + R 2 Oxo 3 methylpentanoate in the cytosol. Isoleucine dehydrogenase (EC 1.4.1.20, 1.4.1.9), no gene assigned.
- 2,3-diketo-5-methylthio-1-phosphopentane ⇌ H+ + 2 hydroxy 3 keto 5 methylthiopentenyl 1 phosphate in the cytosol. 2 3 diketo 5 methylthiopentyl 1 phosphate enolase (EC 3.1.3.77, 5.3.2.5), encoded by WP_010641563.1.
- H2O + 2 hydroxy 3 keto 5 methylthiopentenyl 1 phosphate → H+ + Phosphate + 1 2 dihydroxy 3 keto 5 methylthiopentene in the cytosol. 2 hydroxy 3 keto 5 methylthiopentenyl 1 phosphate phophatase, encoded by WP_040429679.1.
- L-Glutamate + 3-(Imidazol-4-yl)-2-oxopropyl phosphate → 2-Oxoglutarate + H+ + L-Histidinol phosphate in the cytosol. Histidinol phosphate transaminase (EC 2.6.1.9), encoded by WP_010638095.1.
- H+ + H2O + 1-(5-Phosphoribosyl)-AMP → 1-(5-Phosphoribosyl)-5-[(5-phosphoribosylamino)methylideneamino]imidazole-4-carboxamide in the cytosol. Phosphoribosyl AMP cyclohydrolase (EC 3.5.4.19), encoded by hisIE.
- H2O + S-Ribosyl-L-homocysteine → L-Homocysteine + D-Ribose in the cytosol. 5 deoxyribos 5 ylhomocysteinase (EC 4.4.1.21), no gene assigned.
- L-Aspartate + 2-keto-4-methylthiobutyrate → L-Methionine + Oxaloacetate in the cytosol. 2 keto 4 methylthiobutyrate transamination, no gene assigned.
- Hydrogen peroxide + L-Methionine → H2O + L Methionine S oxide in the cytosol. L methionine S oxide reductase  H2O2, encoded by WP_029316141.1.
- Reduced thioredoxin + L Methionine S oxide → H2O + L-Methionine + Oxidized thioredoxin in the cytosol. L methionine S oxide reductase  trdrd (EC 1.8.4.13, 1.8.4.14), encoded by WP_029316141.1.

Genes: WP_010638733.1, WP_010641563.1, WP_040429679.1, WP_010638095.1, WP_029316141.1, hisIE